L-isoleucine degradation I in Chondrus crispus
Subsystem of ccrgem Chondrus 1.3, a genome-scale metabolic model of Chondrus crispus. It holds 4 reactions and 9 genes.

reaction | equation | compartment | EC | gene rule | PMID
L-Isoleucine:2-oxoglutarate aminotransferase | 2-oxoglutarate + L-isoleucine ⇌ L-glutamate + (S)-3-methyl-2-oxopentanoate | cytosol | - | CHC_T00003864001_1 | -
(S)-3-methyl-2-oxopentanoate dehydrogenase (acylating) | coenzyme A + (S)-3-methyl-2-oxopentanoate + NAD+ ⇌ NADH + 2-methylbutanoyl-CoA + CO2 | cytosol | - | CHC_T00010287001_1 | -
acetyl-CoA acetyltransferase | 2-methylacetoacetyl-CoA + coenzyme A ⇌ acetyl-CoA + propanoyl-CoA | cytosol | - | (CHC_T00008981001_1) or (CHC_T00009349001_1) or (CHC_T00008981001) | -
Tiglyl-CoA hydratase | (2S,3S)-3-hydroxy-2-methylbutanoyl-CoA ⇌ (E)-2-methylcrotonoyl-CoA + H2O | cytosol | - | (CHC_T00009190001_1) or (CHC_T00009110001_1) or (CHC_T00009349001_1) or (CHC_T00009422001_1) or (CHC_T00008882001_1) | -

Genes: CHC_T00003864001_1, CHC_T00008981001_1, CHC_T00009349001_1, CHC_T00008981001, CHC_T00009190001_1, CHC_T00009110001_1, CHC_T00009422001_1, CHC_T00008882001_1, CHC_T00010287001_1